Protein homeostasis > ubiquitin-proteasome system > membrane-associated protein degradation > ER-associated protein degradation (ERAD) > substrate extraction > substrate-to-CDC48 bridging factor (PUX1)
Actinidia chinensis, MapMan bin assignment (PLAZA 5.0)

Identifier: 19.2.4.2.2.1
Parent bin: Protein homeostasis > ubiquitin-proteasome system > membrane-associated protein degradation > ER-associated protein degradation (ERAD) > substrate extraction

Genes assigned to this bin (2):
- Actinidia05943
- Actinidia35792
